Gluconeogenesis in Acidianus sulfidivorans JP7

Class: Carbohydrate biosynthesis. Proteins placed by automatic annotation (unreviewed entries).

Member: fructose-bisphosphatase (EC 3.1.3.11); fructose-bisphosphate aldolase (EC 4.1.2.13). Genes: fbp (DFR86_06475, A0A2U9IMJ5)
  beta-D-fructose 1,6-bisphosphate + H2O = beta-D-fructose 6-phosphate + phosphate [RHEA:11064]
  beta-D-fructose 1,6-bisphosphate = D-glyceraldehyde 3-phosphate + dihydroxyacetone phosphate [RHEA:14729]
Member: pyruvate, water dikinase (EC 2.7.9.2). Genes: DFR86_04635 (A0A2U9ILM9), DFR86_09565 (A0A2U9INZ7)
  pyruvate + ATP + H2O = phosphoenolpyruvate + AMP + phosphate + 2 H(+) [RHEA:11364]
Member: triose-phosphate isomerase (EC 5.3.1.1). Genes: tpiA (DFR86_07360, A0A2U9IMX9)
  D-glyceraldehyde 3-phosphate = dihydroxyacetone phosphate [RHEA:18585]
